Type IVB secretion/DNA transfer system in Domibacillus DTU 2020 1001157 1 SI ALB TIR 016

Genome GCF_032341995.1 (Bacilli); 1 of 7 orthologous groups present.

- DotG, Type IVB secretion/DNA transfer system protein DotG/IcmE, contains pentapeptide repeats (COG1357): RRU94_RS03190 (WP_315691783.1, 275 aa)
Not found in this genome: DotC (COG6034), DotD (COG6035), DotE (COG6036), DotF (COG6037), DotH (COG6038), DotN (COG6039)
